2763660.3 (emmamglass/ProbioticsAndWomensHealth): Riboflavin metabolism
Organism: Feifania hominis
8 reactions and 9 genes.
The model file names no subsystems; reactions are grouped by the subsystem or pathway that their identifiers have in BiGG, VMH, KEGG or MetaCyc, so a group may be only a fragment of its pathway.
Gene identifiers with a prefix, such as eli:ELI_00150, appear to be sequence matches in KEGG and can belong to other species.

reaction | equation | compartment | EC | gene rule | PMID
rxn32932_c: 2,5-Diamino-6-hydroxy-4-(5-phosphoribosylamino)-pyrimidine 2-aminohydrolase | 2,5-Diamino-6-(5'-phosphoribosylamino)-4-pyrimidineone + H2O + H+ → 5-Amino-6--5-phosphoribosylaminouracil + NH3 | cytosol | 3.5.4.26 | eli:ELI_00150 | -
rxn33143_c: 5-Amino-6-(5-Phosphoribitylamino)Uracil:Nadp+ 1'-Oxidoreductase | 5-Amino-6--5-phosphoribitylaminouracil + NADP ⇌ NADPH + H+ + 5-Amino-6--5-phosphoribosylaminouracil | cytosol | 1.1.1.193 | eli:ELI_00150 | -
rxn10504_c: 2,5-Diamino-6-(5-Phospho-D-Ribitylamino)Pyrimidin-4(3H)-One:Nad+ 1'-Oxidoreductase | NADH + H+ + 2,5-Diamino-6-(5'-phosphoribosylamino)-4-pyrimidineone ⇌ 2,5-diamino-6-ribitylamino-4(3H)-pyrimidinone 5'-phosphate + NAD | cytosol | 1.1.1.302 | fpla:A4U99_18140 | -
rxn10505_c: 2,5-Diamino-6-(5-Phospho-D-Ribitylamino)Pyrimidin-4(3H)-One:Nadp+ 1'-Oxidoreductase | NADPH + H+ + 2,5-Diamino-6-(5'-phosphoribosylamino)-4-pyrimidineone ⇌ NADP + 2,5-diamino-6-ribitylamino-4(3H)-pyrimidinone 5'-phosphate | cytosol | 1.1.1.302 | fpla:A4U99_18140 | -
rxn31834_c: 5-amino-6-(5-phosphoribitylamino)uracil phosphatase | H2O + 5-Amino-6--5-phosphoribitylaminouracil → 4--1-D-Ribitylamino-5-aminouracil + Phosphate | cytosol | 3.1.3.-, 3.1.3.104 | pjd:Pjdr2_4864 or pchi:PC41400_25605 or erm:EYR00_04730 or kco:BWI95_22765 or marr:BKP56_08450 | -
rxn38689_c: Fmn Hydrolase | H2O + FMN → Riboflavin + Phosphate + H+ | cytosol | 3.1.3.-, 3.1.3.102, 3.1.3.2 | erm:EYR00_04730 or kco:BWI95_22765 | -
rxn32424_c: ATP:riboflavin 5'-phosphotransferase | ATP + Riboflavin ⇌ ADP + FMN | cytosol | 2.7.1.26 | cbe:Cbei_1206 or sbr:SY1_23010 | -
rxn33129_c: ATP:FMN adenylyltransferase | ATP + FMN → PPi + FAD | cytosol | 2.7.7.2 | cbe:Cbei_1206 or sbr:SY1_23010 | -

Genes: eli:ELI_00150, fpla:A4U99_18140, pjd:Pjdr2_4864, pchi:PC41400_25605, erm:EYR00_04730, kco:BWI95_22765, marr:BKP56_08450, cbe:Cbei_1206, sbr:SY1_23010